TRNA-queuosine biosynthesis in Methylobrevis pamukkalensis

Class: tRNA modification. Proteins placed by automatic annotation (unreviewed entries).

Member: epoxyqueuosine reductase (EC 1.17.99.6). Genes: queG (A6302_02407, A0A1E3H287)
  epoxyqueuosine(34) in tRNA + AH2 = queuosine(34) in tRNA + A + H2O [RHEA:32159]
